Organism: Gossypium hirsutum
Source: MapMan bin assignment (PLAZA 5.0)

Genes assigned to this bin (10):
Gohir.A01G003900 Gohir.D08G018100 Gohir.A01G113400 Gohir.D13G029500 Gohir.D09G102000 Gohir.A09G105200 Gohir.A08G008100 Gohir.D01G101200 Gohir.D01G003900 Gohir.A13G031500

MapMan bin: Solute transport > primary active transport > V-type ATPase complex > membrane V0 subcomplex > subunit a
Identifier: 24.1.1.1.1
Parent bin: Solute transport > primary active transport > V-type ATPase complex > membrane V0 subcomplex
